alpha-Linolenic acid metabolism - Ectopseudomonas oleovorans
KEGG pathway ppse00592
Organism: Ectopseudomonas oleovorans (Prokaryotes > Bacteria > other Gammaproteobacteria > Ectopseudomonas)
Derived from the reference map by orthology, which does not show that the pathway is active here.
Class: Metabolism > Lipid metabolism

## Reactions
  3-Oxo-OPC8-CoA => OPC6-CoA. OPC6-CoA + Acetyl-CoA <=> CoA + 3-Oxo-OPC8-CoA (R07891, EC 2.3.1.16). Catalysed by acetyl-CoA acyltransferase: fadA (BN5_1380).
  3-Oxo-OPC6-CoA => OPC4-CoA. OPC4-CoA + Acetyl-CoA <=> CoA + 3-Oxo-OPC6-CoA (R07895, EC 2.3.1.16). Catalysed by acetyl-CoA acyltransferase: fadA.
  3-Oxo-OPC4-CoA => (+)-7-Isojasmonic acid CoA. (+)-7-Isojasmonic acid CoA + Acetyl-CoA <=> CoA + 3-Oxo-OPC4-CoA (R07899, EC 2.3.1.16). Catalysed by acetyl-CoA acyltransferase: fadA.
